beta-Lactam resistance - Homoserinibacter sp. YIM 151385
KEGG pathway hom01501
Organism: Homoserinibacter sp. YIM 151385 (Prokaryotes > Bacteria > Actinomycetota > Homoserinibacter)
Projected from a reference pathway through KEGG orthologs, so not all of it need apply to this organism.
Only part of this genome's gene assignments is listed here.
Class: Human Diseases > Drug resistance: antimicrobial

The beta-lactam antibiotics are the most widely used group of antibiotics, which exert their effect by interfering with the structural crosslinking of peptidoglycans in bacterial cell walls. Over the past decades, a rapid increase in the number of beta-lactam-resistant clinical isolates is observed. Bacterial resistance to beta-lactam antibiotics can be achieved by any of the following strategies: producing inactivating enzymes called beta-lactamases, altering the beta-lactam targets of penicillin-binding proteins (PBPs), reducing transport of beta-lactams into the periplasmic space via changes in porins, and using the mechanisms for exclusion of beta-lactams by way of efflux pumps. Resistance may result from intrinsic properties of organisms, through gene mutations, and through plasmid- and transposon-specified genes.

Genes:
- OF852_07415: glycoside hydrolase family 3 protein [K01207; EC 3.2.1.52]
